iron reduction and absorption

Organism: Zea mays Oh7B
Source: MaizeGDB_E2P2_Oh7B E2P2 pathway table (computationally predicted pathway/genome database)

Identifier: PWY-5934
Synonyms: Fe(III)-reduction; Fe(II) transport; Fe(III)-chelation and Fe(II) transport; strategy I iron uptake
Pathway class: Iron Metabolism
Evidence in the reference record: experimental
References: PMID 10067892, 11389759, 12084823

Summary (from the reference record of this pathway):
Iron deficiency effects all aspects of plant development especially photosynthesis, respiration, and growth processes. Though abundant in soil iron is frequently in an insoluble form and consequently plants have evolved several tightly regulated strategies to absorb this vital micronutrient. Chelation of Fe3+ by secreted molecules from the plant roots is one such strategy [PMID 17449639]. Under low Fe conditions an iron chelate reductase is induced wich reduce the Fe3+ to Fe2+. This is then taken into the plant by Fe-regulated transporters in the roots, this mechanism is wide spread in non graminaceous plants.

Reactions in order:
1. 2 siderophore-bound Fe(III) + NADH => 2 siderophore-bound Fe(II) + NAD+ + H+ (EC 1.16.1.7; FERRIC-CHELATE-REDUCTASE-RXN)
   enzyme: ferric-chelate reductase (NADH), encoded by Zm00038ab083660
2. a siderophore-bound Fe(II) + H+ => a siderophore + Fe2+ (RXN-14960; spontaneous)
3. 2 Fe2+ [out] => 2 Fe2+ [in] (TRANS-RXN-171; location: extracellular space to cytosol)
   no enzyme is linked to this step in the database

Genes (1): Zm00038ab083660
